Protein lipoylation via exogenous pathway in Myotis myotis

Class: Protein modification. Proteins placed by automatic annotation (unreviewed entries).

Sub-pathway: protein N(6)-(lipoyl)lysine from lipoate
Step 2 of 2: lipoyl amidotransferase (EC 2.3.1.200). Genes: mMyoMyo1_007748 (A0A7J7SQZ3)
  N(6)-[(R)-lipoyl]-L-lysyl-[glycine-cleavage complex H protein] + L-lysyl-[lipoyl-carrier protein] = L-lysyl-[glycine-cleavage complex H protein] + N(6)-[(R)-lipoyl]-L-lysyl-[lipoyl-carrier protein] [RHEA:16413]
  (R)-lipoyl-5'-AMP + L-lysyl-[lipoyl-carrier protein] = N(6)-[(R)-lipoyl]-L-lysyl-[lipoyl-carrier protein] + AMP + 2 H(+) [RHEA:20473]
